# beta-Alanine metabolism - Brachybacterium saurashtrense
KEGG pathway bsau00410
Organism: Brachybacterium saurashtrense (Prokaryotes > Bacteria > Actinomycetota > Brachybacterium)
Genes are placed on KEGG's reference pathway by orthology. The organism may not use every step.
Class: Metabolism > Metabolism of other amino acids

[Reactions]
  Propanoyl-CoA <=> Propenoyl-CoA. Propanoyl-CoA + Oxygen <=> Propenoyl-CoA + Hydrogen peroxide (R12356, EC 1.3.3.6). Catalysed by acyl-CoA oxidase: DWV08_09235.
  3-Oxopropanoate => Acetyl-CoA. 3-Oxopropanoate + CoA + NAD+ <=> Acetyl-CoA + CO2 + NADH + H+ (R00705, EC 1.2.1.18, 1.2.1.27). Catalysed by malonate-semialdehyde dehydrogenase (acetylating) / methylmalonate-semialdehyde dehydrogenase: mmsA (DWV08_14550).
  3-Oxopropanoate => Acetyl-CoA. 3-Oxopropanoate + CoA + NADP+ <=> Acetyl-CoA + CO2 + NADPH + H+ (R00706, EC 1.2.1.18). Catalysed by malonate-semialdehyde dehydrogenase (acetylating) / methylmalonate-semialdehyde dehydrogenase: mmsA.
  beta-Alanine => Pantothenate. ATP + (R)-Pantoate + beta-Alanine <=> AMP + Diphosphate + Pantothenate (R02473, EC 6.3.2.1). Catalysed by pantoate--beta-alanine ligase: DWV08_03700.
  L-Aspartate => beta-Alanine. L-Aspartate <=> beta-Alanine + CO2 (R00489, EC 4.1.1.11). Catalysed by aspartate 1-decarboxylase: DWV08_03550.
  3-Aminopropanal => beta-Alanine. 3-Aminopropanal + NAD+ + H2O <=> beta-Alanine + NADH + H+ (R00904, EC 1.2.1.3). Catalysed by aldehyde dehydrogenase (NAD+): DWV08_15500.
  4-Aminobutyraldehyde => 4-Aminobutanoate. 4-Aminobutyraldehyde + NAD+ + H2O <=> 4-Aminobutanoate + NADH + H+ (R02549, EC 1.2.1.3). Catalysed by aldehyde dehydrogenase (NAD+): DWV08_15500.
